Organism: Brassica rapa. Proteins placed by automatic annotation (unreviewed entries).

Member: zeaxanthin epoxidase (EC 1.14.15.21). Genes: Bra012127 (M4D6L8), BRAPAZ1V2_A07P18710.2 (A0A3P6BKR7)
  all-trans-zeaxanthin + 4 reduced [2Fe-2S]-[ferredoxin] + 2 O2 + 4 H(+) = all-trans-violaxanthin + 4 oxidized [2Fe-2S]-[ferredoxin] + 2 H2O [RHEA:32443]
Other members. Genes: Bra037130 (M4F7R9), BRAPAZ1V2_A09P10070.2 (A0A3P5Y8Z9)

Pathway: abscisate biosynthesis (plant hormone biosynthesis) in Brassica rapa.
